Na+-translocating NADH dehydrogenase in Flavivirga eckloniae ECD14

Genome GCF_002886045.1 (Bacteroidota); 6 of 7 orthologous groups present.

- NqrA, Na+-transporting NADH:ubiquinone oxidoreductase, subunit NqrA (COG1726; EC 7.2.1.1): C1H87_RS06790 (WP_102755086.1, 451 aa)
- NqrB, Na+-transporting NADH:ubiquinone oxidoreductase, subunit NqrB (COG1805; EC 7.2.1.1): C1H87_RS06785 (WP_102755085.1, 408 aa)
- NqrC, Na+-transporting NADH:ubiquinone oxidoreductase, subunit NqrC (COG2869; EC 7.2.1.1): C1H87_RS06780 (WP_102755084.1, 249 aa)
- NqrD, Na+-transporting NADH:ubiquinone oxidoreductase, subunit NqrD (COG1347; EC 7.2.1.1): C1H87_RS06775 (WP_102755083.1, 214 aa)
- NqrE, Na+-transporting NADH:ubiquinone oxidoreductase, subunit NqrE (COG2209; EC 7.2.1.1): C1H87_RS06770 (WP_102755082.1, 242 aa)
- NqrF, Na+-transporting NADH:ubiquinone oxidoreductase, subunit NqrF (COG2871; EC 7.2.1.1): C1H87_RS06765 (WP_102755081.1, 435 aa)
Not found in this genome: NqrM (COG2991)
